L-methionine biosynthesis via de novo pathway in Streptococcus bovimastitidis

Class: Amino-acid biosynthesis. Proteins placed by automatic annotation (unreviewed entries).

Sub-pathway: L-homoserine from L-aspartate
Step 1 of 3: aspartate kinase (EC 2.7.2.4). Genes: A9Q68_10395 (A0A1L8MK85)
  L-aspartate + ATP = 4-phospho-L-aspartate + ADP [RHEA:23776]
Step 2 of 3: aspartate-semialdehyde dehydrogenase (EC 1.2.1.11). Genes: asd (A9Q68_02480, A0A1L8MNU1)
  L-aspartate 4-semialdehyde + phosphate + NADP(+) = 4-phospho-L-aspartate + NADPH + H(+) [RHEA:24284]
Step 3 of 3: homoserine dehydrogenase (EC 1.1.1.3). Genes: A9Q68_03190 (A0A1L8MP93)
  L-homoserine + NADP(+) = L-aspartate 4-semialdehyde + NADPH + H(+) [RHEA:15761]
